MapMan bin: RNA biosynthesis > DNA-dependent RNA polymerase (Pol) complexes > Pol I catalytic components > subunit 1
Species: Anthoceros agrestis
Database: MapMan bin assignment (PLAZA 5.0)
Identifier: 15.1.1.1
Parent bin: RNA biosynthesis > DNA-dependent RNA polymerase (Pol) complexes > Pol I catalytic components

Genes assigned to this bin (1):
- AagrBONN_evm.TU.Sc2ySwM_117.4097
